A KEGG organism pathway
Organism: Desulfobulbus oralis (Prokaryotes > Bacteria > Thermodesulfobacteriota > Desulfobulbus)
Derived from the reference map by orthology, which does not show that the pathway is active here.

## Reactions
* Cys-Gly => Glycine + L-Cysteine. Cys-Gly + H2O <=> L-Cysteine + Glycine (R00899, EC 3.4.11.1, 3.4.11.2). Catalysed by leucyl aminopeptidase: CAY53_02615; aminopeptidase N: CAY53_04415.
* R-S-Cysteinylglycine => S-Substituted L-cysteine + Glycine. R-S-Cysteinylglycine + H2O <=> S-Substituted L-cysteine + Glycine (R04951, EC 3.4.11.1, 3.4.11.2). Catalysed by leucyl aminopeptidase: CAY53_02615; aminopeptidase N: CAY53_04415.
* NADP+ => NADPH. Isocitrate + NADP+ <=> 2-Oxoglutarate + CO2 + NADPH + H+ (R00267, EC 1.1.1.42). Catalysed by isocitrate dehydrogenase: CAY53_04160.

The pathway described above: Glutathione metabolism - Desulfobulbus oralis
KEGG pathway deo00480
Class: Metabolism > Metabolism of other amino acids
